Ether lipid metabolism - Zonotrichia leucophrys gambelii (white-crowned sparrow)
KEGG pathway zle00565
Organism: Zonotrichia leucophrys gambelii (white-crowned sparrow) (Eukaryotes > Animals > Birds > Passeriformes)
Projected from a reference pathway through KEGG orthologs, so not all of it need apply to this organism.
Only part of this genome's gene assignments is listed here.
Class: Metabolism > Lipid metabolism

Sulfoglycolipids biosynthesis, ceramide/1-alkyl-2-acylglycerol => sulfatide/seminolipid (module M00067, complete in this genome):
Step 1: N-Acylsphingosine => Galactosylceramide. UDP-alpha-D-galactose + N-Acylsphingosine <=> UDP + Galactosylceramide (R01500, EC 2.4.1.47). Catalysed by ceramide galactosyltransferase: UGT8 (135447016), 135449503.
Step 2: Galactosylceramide => Sulfatide. 3'-Phosphoadenylyl sulfate + Galactosylceramide <=> Adenosine 3',5'-bisphosphate + Sulfatide (R04017, EC 2.8.2.11). Catalysed by galactosylceramide sulfotransferase: GAL3ST1 (135454661).
Step 3: New starting compound: 1-Alkyl-2-acylglycerol => Galactosyl-1-alkyl-2-acylglycerol. 1-Alkyl-2-acylglycerol + UDP-alpha-D-galactose <=> Galactosyl-1-alkyl-2-acylglycerol + UDP (R10804, EC 2.4.1.47). Catalysed by ceramide galactosyltransferase: UGT8, 135449503.
Step 4: Galactosyl-1-alkyl-2-acylglycerol => Seminolipid. 3'-Phosphoadenylyl sulfate + Galactosyl-1-alkyl-2-acylglycerol <=> Adenosine 3',5'-bisphosphate + Seminolipid (R10805, EC 2.8.2.11). Catalysed by galactosylceramide sulfotransferase: GAL3ST1.

Further reactions:
1-(1-Alkenyl)-sn-glycero-3-phosphocholine => sn-Glycero-3-phosphocholine. 1-(1-Alkenyl)-sn-glycero-3-phosphocholine + H2O <=> Aldehyde + sn-Glycero-3-phosphocholine (R02745, EC 3.3.2.2). Catalysed by alkenylglycerophosphocholine hydrolase: TMEM86A (135448645).
sn-Glycero-3-phosphoethanolamine => 1-(1-Alkenyl)-sn-glycero-3-phosphoethanolamine. 1-(1-Alkenyl)-sn-glycero-3-phosphoethanolamine + H2O <=> Aldehyde + sn-Glycero-3-phosphoethanolamine (R03415, EC 3.3.2.2). Catalysed by alkenylglycerophosphocholine hydrolase: TMEM86A.
O-1-Alk-1-enyl-2-acyl-sn-glycero-3-phosphoethanolamine => 1-(1-Alkenyl)-sn-glycero-3-phosphoethanolamine. O-1-Alk-1-enyl-2-acyl-sn-glycero-3-phosphoethanolamine + H2O <=> 1-(1-Alkenyl)-sn-glycero-3-phosphoethanolamine + Carboxylate (R07379, EC 3.1.1.4). Catalysed by secretory phospholipase A2: 135442621, PLA2G12A (135446733), PLA2G12B (135449771), PLA2G10 (135453959), PLA2G1B (135454638), PLA2G3 (135454806), PROCA1 (135455995), 135456734, 135456740, 135456808, 135456809; phospholipase B1, membrane-associated: PLB1 (135445150); cytosolic phospholipase A2: 135448091, 135448092, 135448642; calcium-independent phospholipase A2: PLA2G6 (135442529).
1-(1-Alkenyl)-sn-glycero-3-phosphoethanolamine => 1-(1-Alkenyl)-sn-glycerol. 1-(1-Alkenyl)-sn-glycero-3-phosphoethanolamine + H2O <=> 1-(1-Alkenyl)-sn-glycerol + Ethanolamine phosphate (R07380, EC 3.1.4.-). Catalysed by ectonucleotide pyrophosphatase/phosphodiesterase family member 6: ENPP6 (135446582).
1-(1-Alkenyl)-sn-glycero-3-phosphoethanolamine => 1-(1-Alkenyl)-sn-glycero-3-phosphate. 1-(1-Alkenyl)-sn-glycero-3-phosphoethanolamine + H2O <=> 1-(1-Alkenyl)-sn-glycero-3-phosphate + Ethanolamine (R07388, EC 3.1.4.39). Catalysed by ectonucleotide pyrophosphatase/phosphodiesterase family member 2: ENPP2 (135444628); lysophospholipase D: GDPD3 (135441484), GDPD1 (135455998).
O-1-Alk-1-enyl-2-acyl-sn-glycero-3-phosphoethanolamine <=> 1-Alkenyl-2-acylglycerol. O-1-Alk-1-enyl-2-acyl-sn-glycero-3-phosphoethanolamine + CMP <=> 1-Alkenyl-2-acylglycerol + CDP-ethanolamine (R07384, EC 2.7.8.1). Catalysed by ethanolaminephosphotransferase: 135444418, SELENOI (135446266); choline/ethanolamine phosphotransferase: CEPT1 (135458261).
O-1-Alk-1-enyl-2-acyl-sn-glycero-3-phosphoethanolamine => 2-Acyl-1-(1-alkenyl)-sn-glycero-3-phosphate. O-1-Alk-1-enyl-2-acyl-sn-glycero-3-phosphoethanolamine + H2O <=> 2-Acyl-1-(1-alkenyl)-sn-glycero-3-phosphate + Ethanolamine (R07385, EC 3.1.4.4). Catalysed by phospholipase D1/2: PLD1 (135451931); phospholipase D3/4: PLD4 (135448256), PLD3 (135460644).
1-Alkyl-2-acetyl-sn-glycerol => 2-Acetyl-1-alkyl-sn-glycero-3-phosphocholine. CDP-choline + 1-Alkyl-2-acetyl-sn-glycerol <=> CMP + 2-Acetyl-1-alkyl-sn-glycero-3-phosphocholine (R04321, EC 2.7.8.2). Catalysed by diacylglycerol cholinephosphotransferase: CHPT1 (135460406); choline/ethanolamine phosphotransferase: CEPT1.
2-Acetyl-1-alkyl-sn-glycero-3-phosphocholine => 1-Organyl-2-lyso-sn-glycero-3-phosphocholine. 2-Acetyl-1-alkyl-sn-glycero-3-phosphocholine + H2O <=> 1-Organyl-2-lyso-sn-glycero-3-phosphocholine + Acetate (R04452, EC 3.1.1.47). Catalysed by platelet-activating factor acetylhydrolase: PLA2G7 (135446213), PAFAH2 (135457123); platelet-activating factor acetylhydrolase IB subunit alpha: PAFAH1B1 (135455681); platelet-activating factor acetylhydrolase IB subunit beta/gamma: PAFAH1B2 (135457396).
1-Organyl-2-lyso-sn-glycero-3-phosphocholine => 2-Acetyl-1-alkyl-sn-glycero-3-phosphocholine. Acetyl-CoA + 1-Organyl-2-lyso-sn-glycero-3-phosphocholine <=> CoA + 2-Acetyl-1-alkyl-sn-glycero-3-phosphocholine (R03437, EC 2.3.1.67). Catalysed by lysophosphatidylcholine acyltransferase / lyso-PAF acetyltransferase: LPCAT1 (135444258), LPCAT2 (135452751).
1-Organyl-2-lyso-sn-glycero-3-phosphocholine => 1-Radyl-2-acyl-sn-glycero-3-phosphocholine. Acyl-CoA + 1-Organyl-2-lyso-sn-glycero-3-phosphocholine <=> CoA + 1-Radyl-2-acyl-sn-glycero-3-phosphocholine (R03438, EC 2.3.1.23). Catalysed by lysophosphatidylcholine acyltransferase / lyso-PAF acetyltransferase: LPCAT1, LPCAT2.
1-Radyl-2-acyl-sn-glycero-3-phosphocholine => 1-Organyl-2-lyso-sn-glycero-3-phosphocholine. 1-Radyl-2-acyl-sn-glycero-3-phosphocholine + H2O <=> 1-Organyl-2-lyso-sn-glycero-3-phosphocholine + Carboxylate (R07387, EC 3.1.1.4). Catalysed by secretory phospholipase A2: 135442621, PLA2G12A, PLA2G12B, PLA2G10, PLA2G1B, PLA2G3, PROCA1, 135456734, 135456740, 135456808, 135456809; phospholipase B1, membrane-associated: PLB1; cytosolic phospholipase A2: 135448091, 135448092, 135448642; calcium-independent phospholipase A2: PLA2G6.
2-Acyl-1-alkyl-sn-glycero-3-phosphate => 1-Alkyl-2-acylglycerol. 2-Acyl-1-alkyl-sn-glycero-3-phosphate + H2O <=> 1-Alkyl-2-acylglycerol + Orthophosphate (R04162, EC 3.1.3.4). Catalysed by phospholipid phosphatase: PLPP3 (135451098), PLPP2 (135458955), PLPP1 (135460178).
1-Alkyl-2-acylglycerol => 1-Alkyl-2-acylglycerophosphoethanolamine. CDP-ethanolamine + 1-Alkyl-2-acylglycerol <=> CMP + 1-Alkyl-2-acylglycerophosphoethanolamine (R06364, EC 2.7.8.1). Catalysed by ethanolaminephosphotransferase: 135444418, SELENOI; choline/ethanolamine phosphotransferase: CEPT1.
1-Alkyl-2-acylglycerophosphoethanolamine => O-1-Alk-1-enyl-2-acyl-sn-glycero-3-phosphoethanolamine. 1-Alkyl-2-acylglycerophosphoethanolamine + 2 Ferrocytochrome b5 + Oxygen + 2 H+ <=> O-1-Alk-1-enyl-2-acyl-sn-glycero-3-phosphoethanolamine + 2 Ferricytochrome b5 + 2 H2O (R04571, EC 1.14.19.77). Catalysed by plasmanylethanolamine desaturase: PEDS1 (135456095).
1-Alkyl-2-acylglycerol => 1-Radyl-2-acyl-sn-glycero-3-phosphocholine. 1-Alkyl-2-acylglycerol + CDP-choline <=> 1-Radyl-2-acyl-sn-glycero-3-phosphocholine + CMP (R07389, EC 2.7.8.2). Catalysed by diacylglycerol cholinephosphotransferase: CHPT1; choline/ethanolamine phosphotransferase: CEPT1.
Acylglycerone phosphate => O-Alkylglycerone phosphate. Acylglycerone phosphate + Long-chain alcohol <=> O-Alkylglycerone phosphate + Long-chain acid anion (R04311, EC 2.5.1.26). Catalysed by alkyldihydroxyacetonephosphate synthase: AGPS (135450299).

Modules complete in this genome:
Sulfoglycolipids biosynthesis, ceramide/1-alkyl-2-acylglycerol => sulfatide/seminolipid (M00067)
